A KEGG organism pathway
Organism: Sphingobacterium siyangense (Prokaryotes > Bacteria > Bacteroidota > Sphingobacterium)
Derived from the reference map by orthology, which does not show that the pathway is active here.

Reactions:
  2-Oxo-3-hydroxy-4-phosphobutanoate <=> O-Phospho-4-hydroxy-L-threonine. O-Phospho-4-hydroxy-L-threonine + 2-Oxoglutarate <=> 2-Oxo-3-hydroxy-4-phosphobutanoate + L-Glutamate (R05085, EC 2.6.1.52). Catalysed by phosphoserine aminotransferase: serC (JVX97_21780).
  3-Amino-2-oxopropyl phosphate => Pyridoxine phosphate. 3-Amino-2-oxopropyl phosphate + 1-Deoxy-D-xylulose 5-phosphate <=> Pyridoxine phosphate + Orthophosphate + 2 H2O (R05838, EC 2.6.99.2). Catalysed by pyridoxine 5-phosphate synthase: JVX97_04675.
  Pyridoxine phosphate => Pyridoxal phosphate. Pyridoxine phosphate + Oxygen <=> Hydrogen peroxide + Pyridoxal phosphate (R00278, EC 1.4.3.5). Catalysed by pyridoxamine 5'-phosphate oxidase: pdxH (JVX97_18765).
  O-Phospho-4-hydroxy-L-threonine => 4-Hydroxy-L-threonine. O-Phospho-4-hydroxy-L-threonine + H2O <=> 4-Hydroxy-L-threonine + Orthophosphate (R05086, EC 4.2.3.1). Catalysed by threonine synthase: thrC (JVX97_06845).
  Pyridoxine <=> Pyridoxal. Pyridoxine + Oxygen <=> Pyridoxal + Hydrogen peroxide (R01711, EC 1.4.3.5). Catalysed by pyridoxamine 5'-phosphate oxidase: pdxH.
  Pyridoxamine phosphate => Pyridoxal phosphate. Pyridoxamine phosphate + H2O + Oxygen <=> Pyridoxal phosphate + Ammonia + Hydrogen peroxide (R00277, EC 1.4.3.5). Catalysed by pyridoxamine 5'-phosphate oxidase: pdxH.
  Pyridoxamine <=> Pyridoxal. Pyridoxamine + H2O + Oxygen <=> Pyridoxal + Ammonia + Hydrogen peroxide (R01710, EC 1.4.3.5). Catalysed by pyridoxamine 5'-phosphate oxidase: pdxH.

Name of this pathway: Vitamin B6 metabolism - Sphingobacterium siyangense
KEGG pathway ssiy00750
Class: Metabolism > Metabolism of cofactors and vitamins
